Protein homeostasis > ubiquitin-proteasome system > ubiquitin-fold protein deconjugation > RUB deconjugation > COP9 signalosome complex
Marchantia polymorpha, MapMan bin assignment (MapMan store resource 538)

Identifier: 19.2.3.3.1
Parent bin: Protein homeostasis > ubiquitin-proteasome system > ubiquitin-fold protein deconjugation > RUB deconjugation
Child terms with annotated genes: Protein homeostasis > ubiquitin-proteasome system > ubiquitin-fold protein deconjugation > RUB deconjugation > COP9 signalosome complex > component CSN1 (1); Protein homeostasis > ubiquitin-proteasome system > ubiquitin-fold protein deconjugation > RUB deconjugation > COP9 signalosome complex > component CSN2 (1); Protein homeostasis > ubiquitin-proteasome system > ubiquitin-fold protein deconjugation > RUB deconjugation > COP9 signalosome complex > component CSN3 (1); Protein homeostasis > ubiquitin-proteasome system > ubiquitin-fold protein deconjugation > RUB deconjugation > COP9 signalosome complex > component CSN4 (1); Protein homeostasis > ubiquitin-proteasome system > ubiquitin-fold protein deconjugation > RUB deconjugation > COP9 signalosome complex > component CSN5 (1); Protein homeostasis > ubiquitin-proteasome system > ubiquitin-fold protein deconjugation > RUB deconjugation > COP9 signalosome complex > component CSN6 (1); Protein homeostasis > ubiquitin-proteasome system > ubiquitin-fold protein deconjugation > RUB deconjugation > COP9 signalosome complex > component CSN7 (1); Protein homeostasis > ubiquitin-proteasome system > ubiquitin-fold protein deconjugation > RUB deconjugation > COP9 signalosome complex > component CSN8 (1)

Protein homeostasis > ubiquitin-proteasome system > ubiquitin-fold protein deconjugation > RUB deconjugation > COP9 signalosome complex > component CSN1 (1):
- mapoly0035s0029

Protein homeostasis > ubiquitin-proteasome system > ubiquitin-fold protein deconjugation > RUB deconjugation > COP9 signalosome complex > component CSN2 (1):
- mapoly0063s0071

Protein homeostasis > ubiquitin-proteasome system > ubiquitin-fold protein deconjugation > RUB deconjugation > COP9 signalosome complex > component CSN3 (1):
- mapoly0005s0216

Protein homeostasis > ubiquitin-proteasome system > ubiquitin-fold protein deconjugation > RUB deconjugation > COP9 signalosome complex > component CSN4 (1):
- mapoly0072s0034

Protein homeostasis > ubiquitin-proteasome system > ubiquitin-fold protein deconjugation > RUB deconjugation > COP9 signalosome complex > component CSN5 (1):
mapoly0006s0112

Protein homeostasis > ubiquitin-proteasome system > ubiquitin-fold protein deconjugation > RUB deconjugation > COP9 signalosome complex > component CSN6 (1):
mapoly0151s0043

Protein homeostasis > ubiquitin-proteasome system > ubiquitin-fold protein deconjugation > RUB deconjugation > COP9 signalosome complex > component CSN7 (1):
- mapoly0041s0006

Protein homeostasis > ubiquitin-proteasome system > ubiquitin-fold protein deconjugation > RUB deconjugation > COP9 signalosome complex > component CSN8 (1):
mapoly0036s0096
